L-histidine biosynthesis

Organism: Zea mays Ms71
Source: MaizeGDB_E2P2_Ms71 E2P2 pathway table (computationally predicted pathway/genome database)

Reactions in order:
1. ATP + 5-phospho-α-D-ribose 1-diphosphate <=> 1-(5-phospho-β-D-ribosyl)-ATP + diphosphate (EC 2.4.2.17; ATPPHOSPHORIBOSYLTRANS-RXN)
   enzyme: ATP phosphoribosyltransferase, encoded by Zm00035ab329520
2. 1-(5-phospho-β-D-ribosyl)-ATP + H2O => 1-(5-phospho-β-D-ribosyl)-AMP + diphosphate + H+ (EC 3.6.1.31; HISTPRATPHYD-RXN)
   enzyme: phosphoribosyl-ATP diphosphatase, encoded by Zm00035ab345920
3. 1-(5-phospho-β-D-ribosyl)-AMP + H2O => 1-(5-phospho-β-D-ribosyl)-5-[(5-phosphoribosylamino)methylideneamino]imidazole-4-carboxamide (EC 3.5.4.19; HISTCYCLOHYD-RXN)
   enzyme: phosphoribosyl-AMP cyclohydrolase, encoded by Zm00035ab345920
4. 1-(5-phospho-β-D-ribosyl)-5-[(5-phosphoribosylamino)methylideneamino]imidazole-4-carboxamide => phosphoribulosylformimino-AICAR-phosphate (EC 5.3.1.16; PRIBFAICARPISOM-RXN)
   enzyme: 1-(5-phosphoribosyl)-5-[(5-phosphoribosylamino)methylideneamino]imidazole-4-carboxamide isomerase, encoded by Zm00035ab020820, Zm00035ab020830, Zm00035ab298780
5. phosphoribulosylformimino-AICAR-phosphate + L-glutamine => H+ + L-glutamate + D-erythro-1-(imidazol-4-yl)-glycerol 3-phosphate + 5-amino-1-(5-phospho-D-ribosyl)imidazole-4-carboxamide (EC 4.3.2.10; GLUTAMIDOTRANS-RXN)
   no enzyme is linked to this step in the database
6. D-erythro-1-(imidazol-4-yl)-glycerol 3-phosphate => 3-(imidazol-4-yl)-2-oxopropyl phosphate + H2O (EC 4.2.1.19; IMIDPHOSDEHYD-RXN)
   enzyme: imidazoleglycerol-phosphate dehydratase, encoded by Zm00035ab072300
7. 3-(imidazol-4-yl)-2-oxopropyl phosphate + L-glutamate <=> L-histidinol phosphate + 2-oxoglutarate (EC 2.6.1.9; HISTAMINOTRANS-RXN)
   enzyme: histidinol-phosphate transaminase, encoded by Zm00035ab261670
8. L-histidinol phosphate + H2O => histidinol + phosphate (EC 3.1.3.15; HISTIDPHOS-RXN; location: periplasm (sensu Gram-negative Bacteria), cytosol)
   enzyme: histidinol-phosphatase, encoded by Zm00035ab346630
9. histidinol + NAD+ <=> H+ + histidinal + NADH (EC 1.1.1.23; HISTOLDEHYD-RXN)
   no enzyme is linked to this step in the database
10. histidinal + NAD+ + H2O => 2 H+ + L-histidine + NADH (EC 1.1.1.23; HISTALDEHYD-RXN)
   no enzyme is linked to this step in the database

Genes (8): Zm00035ab329520, Zm00035ab345920, Zm00035ab020820, Zm00035ab020830, Zm00035ab298780, Zm00035ab072300, Zm00035ab261670, Zm00035ab346630

Identifier: HISTSYN-PWY
Pathway class: L-histidine Biosynthesis
Linked pathways: 5-amino-1-(5-phospho-D-ribosyl)imidazole-4-carboxamide -> Inosine-5'-phosphate Biosynthesis; 5-phospho-α-D-ribose 1-diphosphate -> PRPP biosynthesis
Evidence in the reference record: experimental

Summary (from the reference record of this pathway):
The pathway in plants is essentially the same as that operating in microorganisms. However, there are a few noteworthy differences between the plant enzymes and the microbial enzymes: 1) the second and third steps are catalyzed by a single bifunctional enzyme in plants. 2) the fifth step, conversion of phosphoribulosylformimino-AICAR-phosphate (BBM III) to D-erythro-1-(imidazol-4-yl)-glycerol 3-phosphate (IGP) and 5-amino-1-(5-phospho-D-ribosyl)imidazole-4-carboxamide (AICAR), requires two catalytic functions, including the transfer of an amide from L-glutamine, and a cyclization reaction. In prokaryotes, these two catalytic activities are encoded by two genes whose proteins form a complex. In yeast and plants, this conversion is catalyzed by a bifunctional enzyme. 3) like the yeast enzyme but unlike the E. coli enzyme, the plant imidazoleglycerol-phosphate dehydratase is a monofunctional enzyme lacking the histidinol phosphatase activity. In all organisms operating the pathway, the enzyme catalyzing the first step is feedback-inhibited by L-histidine. In plants, the entire pathway is located inside the chloroplast. Plant histidine biosynthesis has been recently reviewed in [PMID 16547652]. The overall level of histidine present in Arabidopsis plants seems to be controlled by the activity of the first enzyme in the pathway because overexpression of either AT1G58080 or AT1G09795 increases the total free histidine content measured in the rosette leaves of Arabidopsis plants. Meanwhile, overexpression of seven downstream genes in the pathway fails to increase the histidine levels [PMID 19486323].
